Organism: Dioscorea dumetorum
Source: MapMan bin assignment (PLAZA 5.0)

Genes assigned to this bin (2):
- DDU274G0528
- DDU866G0001

MapMan bin: Protein homeostasis > ubiquitin-proteasome system > N-degron pathways > Pro/N-degron pathway > GID ubiquitination complex > ubiquitin ligase component GID2
Identifier: 19.2.1.3.1.2
Parent bin: Protein homeostasis > ubiquitin-proteasome system > N-degron pathways > Pro/N-degron pathway > GID ubiquitination complex
